Lipid IV(A) biosynthesis in Paraburkholderia lycopersici

Class: Glycolipid biosynthesis. Proteins placed by automatic annotation (unreviewed entries).

Sub-pathway: lipid IV(A) from (3R)-3-hydroxytetradecanoyl-[acyl-carrier-protein] and UDP-N-acetyl-alpha-D-glucosamine
Step 1 of 6: acyl-[acyl-carrier-protein]--UDP-N-acetylglucosamine O-acyltransferase (EC 2.3.1.129). Genes: lpxA (SAMN05421548_10383, A0A1G6HR20)
  a (3R)-hydroxyacyl-[ACP] + UDP-N-acetyl-alpha-D-glucosamine = a UDP-3-O-[(3R)-3-hydroxyacyl]-N-acetyl-alpha-D-glucosamine + holo-[ACP] [RHEA:67812]
Step 2 of 6: UDP-3-O-acyl-N-acetylglucosamine deacetylase (EC 3.5.1.108). Genes: lpxC (SAMN05421548_10947, A0A1G6NGL3), lpxC (SAMN05421548_12970, A0A1G6Z4J8)
  a UDP-3-O-[(3R)-3-hydroxyacyl]-N-acetyl-alpha-D-glucosamine + H2O = a UDP-3-O-[(3R)-3-hydroxyacyl]-alpha-D-glucosamine + acetate [RHEA:67816]
Step 4 of 6: UDP-2,3-diacylglucosamine diphosphatase (EC 3.6.1.54). Genes: lpxH (SAMN05421548_103159, A0A1G6HW24)
  UDP-2-N,3-O-bis[(3R)-3-hydroxytetradecanoyl]-alpha-D-glucosamine + H2O = 2-N,3-O-bis[(3R)-3-hydroxytetradecanoyl]-alpha-D-glucosaminyl 1-phosphate + UMP + 2 H(+) [RHEA:25213]
Step 6 of 6: tetraacyldisaccharide 4'-kinase (EC 2.7.1.130). Genes: lpxK (SAMN05421548_105162, A0A1G6KB85)
  a lipid A disaccharide + ATP = a lipid IVA + ADP + H(+) [RHEA:67840]
